# beta-Lactam resistance - Corynebacterium atrinae
KEGG pathway catr01501
Organism: Corynebacterium atrinae (Prokaryotes > Bacteria > Actinomycetota > Corynebacterium)
Projected from a reference pathway through KEGG orthologs, so not all of it need apply to this organism.
Class: Human Diseases > Drug resistance: antimicrobial

Interactions and regulation (reference wiring, genes placed by orthology)
* Key: -> activation, -| inhibition, => induced expression, =| repressed expression, --- binding, -+- dissociation, ..> indirect effect, -/- lost interaction, ... state change.
* beta-Lactam antibiotics -| pbpB2
* beta-Lactam antibiotics -> oppA group (oppA, dppB1, oppC1, gsiA1) (indirect effect)
* oppA group -> ybbD (indirect effect)

Genes
* ybbD (CATRI_12300): putative lipoprotein YbbD precursor [K01207; EC 3.2.1.52]
* oppA (CATRI_04630): Oligopeptide-binding protein OppA precursor [K15580]
* dppB1 (CATRI_04635): Dipeptide transport system permease protein DppB [K15581]
* oppC1 (CATRI_04640): Oligopeptide transport system permease protein OppC [K15582]
* gsiA1 (CATRI_04645): Glutathione import ATP-binding protein GsiA [K10823, K15583]
* pbpB2 (CATRI_08725): Penicillin-binding protein PbpB [K03587; EC 3.4.16.4]
